One subsystem of EMBL GEMs Methylocapsa palsarum NE2, a genome-scale metabolic model of Methylocapsa palsarum NE2: 4 reactions and 3 genes.
The model file names no subsystems; reactions are grouped by the subsystem or pathway that their identifiers have in BiGG, VMH, KEGG or MetaCyc, so a group may be only a fragment of its pathway.

1. FORAMD, EC 3.5.1.49
   H2O + Formamide -> Formate + Ammonium  (cytosol)
   Genes: WP_091676275.1

2. Methyl cis aconitase
   2-Methylcitrate <-> Methylisocitrate  (cytosol)

3. Maltodextrin glucosidase  dextrin
   2 H2O + Dextrin -> 2 D-Glucose  (cytosol)
   Genes: WP_091679583.1

4. B phosphoglucomutase, EC 5.4.2.6
   Beta D glucose 6 phosphate <-> Beta D Glucose 1 phosphate  (cytosol)
   Genes: WP_091680892.1

Genes: WP_091676275.1, WP_091679583.1, WP_091680892.1

Subsystem: Carbohydrates and related molecules